(R)-mevalonate degradation in Fluviispira sanaruensis

Class: Metabolic intermediate metabolism. Proteins placed by automatic annotation (unreviewed entries).

Sub-pathway: (S)-3-hydroxy-3-methylglutaryl-CoA from (R)-mevalonate
Step 1 of 1: hydroxymethylglutaryl-CoA reductase (EC 1.1.1.88). Genes: JCM31447_08020 (A0A4P2VI16)
  (R)-mevalonate + 2 NAD(+) + CoA = (3S)-3-hydroxy-3-methylglutaryl-CoA + 2 NADH + 2 H(+) [RHEA:14833]
